A KEGG organism pathway
Organism: Bacillus haikouensis (Prokaryotes > Bacteria > Bacilli > Bacillus)
Derived from the reference map by orthology, which does not show that the pathway is active here.

Reactions
* UDP-glucose => UDP-glucuronate. UDP-glucose + H2O + 2 NAD+ <=> UDP-glucuronate + 2 NADH + 2 H+ (R00286, EC 1.1.1.22). Catalysed by UDPglucose 6-dehydrogenase: KJK41_20325.
* Ascorbate => L-Ascorbate 6-phosphate. Protein N(pi)-phospho-L-histidine + Ascorbate <=> Protein histidine + L-Ascorbate 6-phosphate (R07671, EC 2.7.1.194). Catalysed by ascorbate PTS system EIIB component: KJK41_12585; ascorbate PTS system EIIC component: KJK41_12590.
* D-Glucuronolactone <=> D-Glucarate. D-Glucuronolactone + NAD+ + 2 H2O <=> D-Glucarate + NADH + H+ (R02957, EC 1.2.1.3). Catalysed by aldehyde dehydrogenase (NAD+): KJK41_17780, KJK41_02250.
* 2,5-Dioxopentanoate <=> 2-Oxoglutarate. 2,5-Dioxopentanoate + NADP+ + H2O <=> 2-Oxoglutarate + NADPH + H+ (R00264, EC 1.2.1.3). Catalysed by aldehyde dehydrogenase (NAD+): KJK41_17780, KJK41_02250.

Compounds on the reference map, across all species
Pyruvate; 2-Oxoglutarate; UDP-glucose; Ascorbate; GDP-mannose; myo-Inositol; UDP-glucuronate; D-Glucuronate; D-Arabinose; D-Xylulose 5-phosphate; L-Arabinose; D-Galacturonate; 2,5-Dioxopentanoate; L-Arabinonate; D-Tagaturonate; UDP-D-galacturonate; 3-Dehydro-L-gulonate; D-Arabinono-1,4-lactone; 5-Dehydro-4-deoxy-D-glucarate; 2-Dehydro-3-deoxy-L-arabinonate; L-Gulonate; D-Glucarate; D-Arabinonate; D-Galactarate; L-Gulono-1,4-lactone; Monodehydroascorbate; L-Ribulose 5-phosphate; L-Arabinono-1,4-lactone; L-Galactono-1,4-lactone; 2-Hydroxy-3-oxopropanoate; Threonate; L-Galactose; GDP-L-galactose; D-Glucuronolactone; beta-D-Glucuronoside; 3-Dehydro-L-threonate; L-xylo-Hexulonolactone; L-Xylulose 5-phosphate; 2-Dehydro-3-deoxy-D-xylonate; 2-Dehydro-3-deoxy-D-glucarate; 1-Phospho-alpha-D-galacturonate; (4R,5S)-4,5,6-Trihydroxy-2,3-dioxohexanoate; D-Glucuronate 1-phosphate; L-Xylonate; L-Lyxonate; Dehydroascorbate; Dehydro-D-arabinono-1,4-lactone; 3-Dehydro-L-gulonate 6-phosphate; L-Gulose; L-Gulose 1-phosphate; GDP-L-gulose; beta-L-Galactose 1-phosphate; L-Galactonate; L-Ascorbate 6-phosphate; D-Galactaro-1,5-lactone; D-Galactaro-1,4-lactone; L-Galactono-1,5-lactone

This pathway is Ascorbate and aldarate metabolism - Bacillus haikouensis.
KEGG pathway bhai00053
Class: Metabolism > Carbohydrate metabolism

Related pathways
* Citrate cycle (TCA cycle); Pentose and glucuronate interconversions; Fructose and mannose metabolism; Amino sugar and nucleotide sugar metabolism; Glyoxylate and dicarboxylate metabolism
